Transport in Deinococcus actinosclerus
Subsystem of KBase model GCF_001507665.1, a genome-scale metabolic model of Deinococcus actinosclerus. It holds 55 reactions and 31 genes.
The model file names no subsystems; reactions are grouped by the subsystem or pathway that their identifiers have in BiGG, VMH, KEGG or MetaCyc, so a group may be only a fragment of its pathway.

1. ADNt2r (rxn05318_c0)
   H+ [extracellular space] + Adenosine [extracellular space] <=> H+ [cytosol] + Adenosine [cytosol]
   Genes: AUC44_RS14710

2. L-methionine R-oxide transport via ABC system (rxn05614_c0)
   H2O [cytosol] + ATP [cytosol] + L-methionine R-oxide [extracellular space] => ADP [cytosol] + Phosphate [cytosol] + H+ [cytosol] + L-methionine R-oxide [cytosol]
   Genes: AUC44_RS11155 and AUC44_RS11150 and AUC44_RS11145

3. Lead (Pb+2) ABC transporter (rxn10344_c0)
   H2O [cytosol] + ATP [cytosol] + Pb [cytosol] => ADP [cytosol] + Phosphate [cytosol] + H+ [cytosol] + Pb [extracellular space]
   Genes: AUC44_RS05135

4. oligopeptide-transporting ATPase (rxn05542_c0), EC 3.6.3.23, 3.A.1.5.-
   H2O [cytosol] + ATP [cytosol] + L-alanylglycine [extracellular space] => ADP [cytosol] + Phosphate [cytosol] + H+ [cytosol] + L-alanylglycine [cytosol]
   Genes: AUC44_RS08455 or (AUC44_RS13210 and AUC44_RS04500 and AUC44_RS06865) or (AUC44_RS01900 and AUC44_RS02585)

5. deoxyuridine transport in via proton symport (rxn09685_c0)
   H+ [extracellular space] + Deoxyuridine [extracellular space] <=> H+ [cytosol] + Deoxyuridine [cytosol]
   Genes: AUC44_RS14710

6. Dipeptide transport via ABC system (ala-thr) (rxn05545_c0), EC 3.A.1.5.-
   H2O [cytosol] + ATP [cytosol] + ala-L-Thr-L [extracellular space] => ADP [cytosol] + Phosphate [cytosol] + H+ [cytosol] + ala-L-Thr-L [cytosol]
   Genes: AUC44_RS08455 or (AUC44_RS13210 and AUC44_RS04500 and AUC44_RS06865) or (AUC44_RS01900 and AUC44_RS02585)

7. phosphate ABC transporter permease protein (rxn11268_c0)
   PPi [cytosol] + H+ [cytosol] => PPi [extracellular space] + H+ [extracellular space]
   Genes: AUC44_RS02885

8. Dipeptide transport via ABC system (ala-glu) (rxn05541_c0), EC 3.A.1.5.-
   H2O [cytosol] + ATP [cytosol] + ala-L-glu-L [extracellular space] => ADP [cytosol] + Phosphate [cytosol] + H+ [cytosol] + ala-L-glu-L [cytosol]
   Genes: AUC44_RS08455 or (AUC44_RS13210 and AUC44_RS04500 and AUC44_RS06865) or (AUC44_RS01900 and AUC44_RS02585)

9. INSt2r (rxn05316_c0)
   H+ [extracellular space] + Inosine [extracellular space] <=> H+ [cytosol] + Inosine [cytosol]
   Genes: AUC44_RS14710

10. Transport of cytidine, extracellular (rxn05198_c0)
   H+ [extracellular space] + Cytidine [extracellular space] <=> H+ [cytosol] + Cytidine [cytosol]
   Genes: AUC44_RS14710

11. Transport of thymidine, extracellular (rxn05200_c0)
   H+ [extracellular space] + Thymidine [extracellular space] <=> H+ [cytosol] + Thymidine [cytosol]
   Genes: AUC44_RS14710

12. chromate transport out via proton antiport (rxn05526_c0), EC 2.A.51.-.-
   H+ [extracellular space] + chromate [cytosol] <=> H+ [cytosol] + chromate [extracellular space]
   Genes: AUC44_RS09840

13. oligopeptide-transporting ATPase (rxn05539_c0), EC 3.6.3.23, 3.A.1.5.-
   H2O [cytosol] + ATP [cytosol] + Cys-Gly [extracellular space] => ADP [cytosol] + Phosphate [cytosol] + H+ [cytosol] + Cys-Gly [cytosol]
   Genes: AUC44_RS08455 or (AUC44_RS13210 and AUC44_RS04500 and AUC44_RS06865) or (AUC44_RS01900 and AUC44_RS02585)

14. Ammonia transport via diffusion (rxn05466_c0)
   NH3 [extracellular space] <=> NH3 [cytosol]
   Genes: AUC44_RS15505 and AUC44_RS15495

15. hexanesulfonate transport via ABC system (rxn05585_c0)
   H2O [cytosol] + ATP [cytosol] + hexanesulfonate [extracellular space] => ADP [cytosol] + Phosphate [cytosol] + H+ [cytosol] + hexanesulfonate [cytosol]
   Genes: AUC44_RS02835 and AUC44_RS02830 and AUC44_RS02840

16. oligopeptide-transporting ATPase (rxn05535_c0), EC 3.6.3.23, 3.A.1.5.-
   H2O [cytosol] + ATP [cytosol] + Gly-Met [extracellular space] => ADP [cytosol] + Phosphate [cytosol] + H+ [cytosol] + Gly-Met [cytosol]
   Genes: AUC44_RS08455 or (AUC44_RS13210 and AUC44_RS04500 and AUC44_RS06865) or (AUC44_RS01900 and AUC44_RS02585)

17. cytochrome oxidase bo3 (ubiquinol-8: 2.5 protons) (rxn10113_c0)
   0.5 O2 [cytosol] + 2.5 H+ [cytosol] + Ubiquinol-8 [cytosol] => H2O [cytosol] + 2.5 H+ [extracellular space] + Ubiquinone-8 [cytosol]
   Genes: AUC44_RS05830 or (AUC44_RS01875 and AUC44_RS01880)

18. Transport of deoxyadenosine, extracellular (rxn05317_c0)
   H+ [extracellular space] + Deoxyadenosine [extracellular space] <=> H+ [cytosol] + Deoxyadenosine [cytosol]
   Genes: AUC44_RS14710

19. oligopeptide-transporting ATPase (rxn05533_c0), EC 3.6.3.23, 3.A.1.5.-
   H2O [cytosol] + ATP [cytosol] + ala-L-asp-L [extracellular space] => ADP [cytosol] + Phosphate [cytosol] + H+ [cytosol] + ala-L-asp-L [cytosol]
   Genes: AUC44_RS08455 or (AUC44_RS13210 and AUC44_RS04500 and AUC44_RS06865) or (AUC44_RS01900 and AUC44_RS02585)

20. Transport of deoxycytidine, extracellular (rxn05205_c0)
   H+ [extracellular space] + Deoxycytidine [extracellular space] <=> H+ [cytosol] + Deoxycytidine [cytosol]
   Genes: AUC44_RS14710

21. Gly-Phe ABC transporters (rxn12850_c0), EC 3.A.1.5.-
   H2O [cytosol] + ATP [cytosol] + Gly-Phe [extracellular space] => ADP [cytosol] + Phosphate [cytosol] + H+ [cytosol] + Gly-Phe [cytosol]
   Genes: AUC44_RS08455 or (AUC44_RS13210 and AUC44_RS04500 and AUC44_RS06865) or (AUC44_RS01900 and AUC44_RS02585)

22. Gly-Cys ABC transporters (rxn12848_c0), EC 3.A.1.5.-
   H2O [cytosol] + ATP [cytosol] + Gly-Cys [extracellular space] => ADP [cytosol] + Phosphate [cytosol] + H+ [cytosol] + Gly-Cys [cytosol]
   Genes: AUC44_RS08455 or (AUC44_RS13210 and AUC44_RS04500 and AUC44_RS06865) or (AUC44_RS01900 and AUC44_RS02585)

23. deoxyguanosine transport in via proton symport (rxn09688_c0)
   H+ [extracellular space] + Deoxyguanosine [extracellular space] <=> H+ [cytosol] + Deoxyguanosine [cytosol]
   Genes: AUC44_RS14710

24. oligopeptide-transporting ATPase (rxn05547_c0), EC 3.6.3.23, 3.A.1.5.-
   H2O [cytosol] + ATP [cytosol] + Gly-Gln [extracellular space] => ADP [cytosol] + Phosphate [cytosol] + H+ [cytosol] + Gly-Gln [cytosol]
   Genes: AUC44_RS08455 or (AUC44_RS13210 and AUC44_RS04500 and AUC44_RS06865) or (AUC44_RS01900 and AUC44_RS02585)

25. deoxyinosine transport in via proton symport (rxn09687_c0)
   H+ [extracellular space] + Deoxyinosine [extracellular space] <=> H+ [cytosol] + Deoxyinosine [cytosol]
   Genes: AUC44_RS14710

26. ATP phosphohydrolase (vitamin B12-importing) (rxn05515_c0), EC 3.6.3.33
   H2O [cytosol] + ATP [cytosol] + Vitamin B12r [extracellular space] => ADP [cytosol] + Phosphate [cytosol] + H+ [cytosol] + Vitamin B12r [cytosol]
   Genes: AUC44_RS03435

27. Inorganic phosphate transporter (rxn05312_c0), EC 2.A.20.-.-
   Phosphate [cytosol] + H+ [cytosol] => Phosphate [extracellular space] + H+ [extracellular space]
   Genes: AUC44_RS02885

28. ZN2t4 (rxn05315_c0)
   Zn2+ [cytosol] + H+ [extracellular space] + K+ [extracellular space] <=> Zn2+ [extracellular space] + H+ [cytosol] + K+ [cytosol]
   Genes: AUC44_RS05530 and AUC44_RS03530

29. Gly-Try ABC transporters (rxn12851_c0), EC 3.A.1.5.-
   H2O [cytosol] + ATP [cytosol] + Gly-Tyr [extracellular space] => ADP [cytosol] + Phosphate [cytosol] + H+ [cytosol] + Gly-Tyr [cytosol]
   Genes: AUC44_RS08455 or (AUC44_RS13210 and AUC44_RS04500 and AUC44_RS06865) or (AUC44_RS01900 and AUC44_RS02585)

30. cobalt transport in/out via permease (no H+) (rxn10474_c0)
   Co2+ [cytosol] <=> Co2+ [extracellular space]
   Genes: AUC44_RS15200 and AUC44_RS01690

31. L-methionine S-oxide transport via ABC system (rxn05613_c0)
   H2O [cytosol] + ATP [cytosol] + L-Methionine S-oxide [extracellular space] => ADP [cytosol] + Phosphate [cytosol] + H+ [cytosol] + L-Methionine S-oxide [cytosol]
   Genes: AUC44_RS11155 and AUC44_RS11150 and AUC44_RS11145

32. chlorideion transport out via diffusion (rxn10473_c0)
   Cl- [cytosol] <=> Cl- [extracellular space]
   Genes: AUC44_RS07785

33. oligopeptide-transporting ATPase (rxn05544_c0), EC 3.6.3.23, 3.A.1.5.-
   H2O [cytosol] + ATP [cytosol] + Ala-Leu [extracellular space] => ADP [cytosol] + Phosphate [cytosol] + H+ [cytosol] + Ala-Leu [cytosol]
   Genes: AUC44_RS08455 or (AUC44_RS13210 and AUC44_RS04500 and AUC44_RS06865) or (AUC44_RS01900 and AUC44_RS02585)

34. cadminum transport out via antiport (rxn05517_c0)
   H+ [extracellular space] + K+ [extracellular space] + Cd2+ [cytosol] <=> H+ [cytosol] + K+ [cytosol] + Cd2+ [extracellular space]
   Genes: AUC44_RS05530 and AUC44_RS03530

35. cysteate transport via ABC system (rxn05599_c0)
   H2O [cytosol] + ATP [cytosol] + L-Cysteate [extracellular space] => ADP [cytosol] + Phosphate [cytosol] + H+ [cytosol] + L-Cysteate [cytosol]
   Genes: AUC44_RS02835 and AUC44_RS02830 and AUC44_RS02840

36. oligopeptide-transporting ATPase (rxn05537_c0), EC 3.6.3.23
   H2O [cytosol] + ATP [cytosol] + gly-asp-L [extracellular space] => ADP [cytosol] + Phosphate [cytosol] + H+ [cytosol] + gly-asp-L [cytosol]
   Genes: AUC44_RS08455 or (AUC44_RS13210 and AUC44_RS04500 and AUC44_RS06865) or (AUC44_RS01900 and AUC44_RS02585)

37. MOPS transport via ABC system (rxn05620_c0)
   H2O [cytosol] + ATP [cytosol] + MOPS [extracellular space] => ADP [cytosol] + Phosphate [cytosol] + H+ [cytosol] + MOPS [cytosol]
   Genes: AUC44_RS02835 and AUC44_RS02830 and AUC44_RS02840

38. Dipeptide transport via ABC system (gly-pro-L) (rxn05538_c0), EC 3.A.1.5.-
   H2O [cytosol] + ATP [cytosol] + gly-pro-L [extracellular space] => ADP [cytosol] + Phosphate [cytosol] + H+ [cytosol] + gly-pro-L [cytosol]
   Genes: AUC44_RS08455 or (AUC44_RS13210 and AUC44_RS04500 and AUC44_RS06865) or (AUC44_RS01900 and AUC44_RS02585)

39. cytochrome-c oxidase (H+/e- = 2) (rxn10043_c0), EC 1.9.3.1
   0.5 O2 [cytosol] + 6 H+ [cytosol] + 2 Cytochrome c2+ [cytosol] <=> H2O [cytosol] + 4 H+ [extracellular space] + 2 Cytochrome c3+ [cytosol]
   Genes: AUC44_RS14690 and AUC44_RS14695

40. Gly-Leu ABC transporters (rxn12849_c0), EC 3.A.1.5.-
   H2O [cytosol] + ATP [cytosol] + Gly-Leu [extracellular space] => ADP [cytosol] + Phosphate [cytosol] + H+ [cytosol] + Gly-Leu [cytosol]
   Genes: AUC44_RS08455 or (AUC44_RS13210 and AUC44_RS04500 and AUC44_RS06865) or (AUC44_RS01900 and AUC44_RS02585)

41. Biotin ABC transporter (rxn05223_c0)
   H2O [cytosol] + ATP [cytosol] + BIOT [extracellular space] => ADP [cytosol] + Phosphate [cytosol] + H+ [cytosol] + BIOT [cytosol]
   Genes: AUC44_RS00520

42. O2 transport via diffusion (rxn05468_c0)
   O2 [extracellular space] <=> O2 [cytosol]

43. Vitamin ABC transport (rxn05187_c0)
   H2O [cytosol] + ATP [cytosol] + Vitamin B12 [extracellular space] => ADP [cytosol] + Phosphate [cytosol] + H+ [cytosol] + Vitamin B12 [cytosol]
   Genes: AUC44_RS03435

44. Dipeptide transport via ABC system (gly-glu) (rxn05534_c0)
   H2O [cytosol] + ATP [cytosol] + gly-glu-L [extracellular space] => ADP [cytosol] + Phosphate [cytosol] + H+ [cytosol] + gly-glu-L [cytosol]
   Genes: AUC44_RS08455 or (AUC44_RS13210 and AUC44_RS04500 and AUC44_RS06865) or (AUC44_RS01900 and AUC44_RS02585)

45. oligopeptide-transporting ATPase (rxn05540_c0), EC 3.6.3.23, 3.A.1.5.-
   H2O [cytosol] + ATP [cytosol] + Ala-Gln [extracellular space] => ADP [cytosol] + Phosphate [cytosol] + H+ [cytosol] + Ala-Gln [cytosol]
   Genes: AUC44_RS08455 or (AUC44_RS13210 and AUC44_RS04500 and AUC44_RS06865) or (AUC44_RS01900 and AUC44_RS02585)

46. Uracil permease (rxn05197_c0), EC 2.A.40.-.-
   H+ [extracellular space] + Uracil [extracellular space] <=> H+ [cytosol] + Uracil [cytosol]
   Genes: AUC44_RS02720

47. Dipeptide transport via ABC system (met-ala) (rxn05536_c0), EC 3.A.1.5.-
   H2O [cytosol] + ATP [cytosol] + met-L-ala-L [extracellular space] => ADP [cytosol] + Phosphate [cytosol] + H+ [cytosol] + met-L-ala-L [cytosol]
   Genes: AUC44_RS08455 or (AUC44_RS13210 and AUC44_RS04500 and AUC44_RS06865) or (AUC44_RS01900 and AUC44_RS02585)

48. Dipeptide transport via ABC system (gly-asn) (rxn05546_c0), EC 3.A.1.5.-
   H2O [cytosol] + ATP [cytosol] + gly-asn-L [extracellular space] => ADP [cytosol] + Phosphate [cytosol] + H+ [cytosol] + gly-asn-L [cytosol]
   Genes: AUC44_RS08455 or (AUC44_RS13210 and AUC44_RS04500 and AUC44_RS06865) or (AUC44_RS01900 and AUC44_RS02585)

49. oligopeptide-transporting ATPase (rxn05543_c0), EC 3.6.3.23, 3.A.1.5.-
   H2O [cytosol] + ATP [cytosol] + Ala-His [extracellular space] => ADP [cytosol] + Phosphate [cytosol] + H+ [cytosol] + Ala-His [cytosol]
   Genes: AUC44_RS08455 or (AUC44_RS13210 and AUC44_RS04500 and AUC44_RS06865) or (AUC44_RS01900 and AUC44_RS02585)

50. CO2 transporter via diffusion (rxn05467_c0)
   CO2 [extracellular space] <=> CO2 [cytosol]

51. sulfate transport in via proton symport (rxn05651_c0), EC 2.A.53.-.-
   Sulfate [extracellular space] + H+ [extracellular space] => Sulfate [cytosol] + H+ [cytosol]

52. Copper transport via ABC system (rxn10481_c0)
   H2O [cytosol] + ATP [cytosol] + Cu2+ [extracellular space] => ADP [cytosol] + Phosphate [cytosol] + Cu2+ [cytosol] + H+ [cytosol]
   Genes: AUC44_RS05135

53. Copper-transporting ATPase (rxn05528_c0), EC 3.6.3.-, 3.6.3.4, 3.A.3.-.-
   H2O [cytosol] + ATP [cytosol] + Cu2+ [cytosol] => ADP [cytosol] + Phosphate [cytosol] + Cu2+ [extracellular space] + H+ [cytosol]
   Genes: AUC44_RS05135

54. Mg2+-importing ATPase (rxn10571_c0), EC 3.6.3.2, 7.2.2.m
   H2O [cytosol] + ATP [cytosol] + Mg [extracellular space] => ADP [cytosol] + Phosphate [cytosol] + H+ [cytosol] + Mg [cytosol]

55. magnesium transport in/out via permease (no H+) (rxn05616_c0), EC 1.A.35.-.-
   Mg [cytosol] <=> Mg [extracellular space]
   Genes: AUC44_RS15200 and AUC44_RS01690

Genes: AUC44_RS14710, AUC44_RS11155, AUC44_RS11150, AUC44_RS11145, AUC44_RS05135, AUC44_RS08455, AUC44_RS13210, AUC44_RS04500, AUC44_RS06865, AUC44_RS01900, AUC44_RS02585, AUC44_RS02885, AUC44_RS09840, AUC44_RS15505, AUC44_RS15495, AUC44_RS02835, AUC44_RS02830, AUC44_RS02840, AUC44_RS05830, AUC44_RS01875, AUC44_RS01880, AUC44_RS03435, AUC44_RS05530, AUC44_RS03530, AUC44_RS15200, AUC44_RS01690, AUC44_RS07785, AUC44_RS14690, AUC44_RS14695, AUC44_RS00520, AUC44_RS02720